Butanoate metabolism - Ferrimonas lipolytica
KEGG pathway fes00650
Organism: Ferrimonas lipolytica (Prokaryotes > Bacteria > other Gammaproteobacteria > Ferrimonas)
Projected from a reference pathway through KEGG orthologs, so not all of it need apply to this organism.
Class: Metabolism > Carbohydrate metabolism

## Reactions
  Acetyl-CoA <=> Acetoacetyl-CoA. 2 Acetyl-CoA <=> CoA + Acetoacetyl-CoA (R00238, EC 2.3.1.9). Catalysed by acetyl-CoA C-acetyltransferase: HER31_10600, HER31_11365.
  (S)-3-Hydroxy-3-methylglutaryl-CoA => Acetoacetate + Acetyl-CoA. (S)-3-Hydroxy-3-methylglutaryl-CoA <=> Acetyl-CoA + Acetoacetate (R01360, EC 4.1.3.4). Catalysed by hydroxymethylglutaryl-CoA lyase: HER31_01170.
  Acetoacetate <=> Acetoacetyl-CoA. Succinyl-CoA + Acetoacetate <=> Succinate + Acetoacetyl-CoA (R00410, EC 2.8.3.5). Catalysed by 3-oxoacid CoA-transferase subunit A: HER31_01155; 3-oxoacid CoA-transferase subunit B: HER31_01150.
  Succinate <=> Fumarate. Quinone + Succinate <=> Hydroquinone + Fumarate (R02164, EC 1.3.5.1). Catalysed by succinate dehydrogenase flavoprotein subunit: HER31_17875; succinate dehydrogenase flavoprotein subunit: sdhA (HER31_03330); succinate dehydrogenase iron-sulfur subunit: HER31_03335; succinate dehydrogenase cytochrome b subunit: sdhC (HER31_03320); succinate dehydrogenase membrane anchor subunit: sdhD (HER31_03325); succinate dehydrogenase iron-sulfur subunit: HER31_17880; succinate dehydrogenase subunit C: HER31_17870.
  Fumarate <=> Succinate. Succinate + 2 Ferricytochrome c <=> Fumarate + 2 Ferrocytochrome c (R13137, EC 1.3.2.4). Catalysed by fumarate reductase (cytochrome): HER31_12130.
  Pyruvate => Acetyl-CoA. Acetyl-CoA + Formate <=> CoA + Pyruvate (R00212, EC 2.3.1.54). Catalysed by formate C-acetyltransferase: pflB (HER31_02555).
  Pyruvate => (S)-2-Acetolactate. (S)-2-Acetolactate + CO2 <=> 2 Pyruvate (R00226, EC 2.2.1.6). Catalysed by acetolactate synthase I/II/III large subunit: HER31_14815; acetolactate synthase II small subunit: ilvM (HER31_14810).
  Butanal => Butanoyl-CoA. Butanal + CoA + NAD+ <=> Butanoyl-CoA + NADH + H+ (R01172, EC 1.2.1.10). Catalysed by acetaldehyde dehydrogenase / alcohol dehydrogenase: adhE (HER31_07350).
  Crotonoyl-CoA => Butanoyl-CoA. Butanoyl-CoA + NAD+ <=> Crotonoyl-CoA + NADH + H+ (R01171, EC 1.3.1.44). Catalysed by enoyl-[acyl-carrier protein] reductase / trans-2-enoyl-CoA reductase (NAD+): HER31_02240.
  Crotonoyl-CoA <=> (S)-3-Hydroxybutanoyl-CoA. (S)-3-Hydroxybutanoyl-CoA <=> Crotonoyl-CoA + H2O (R03026, EC 4.2.1.17). Catalysed by 3-hydroxyacyl-CoA dehydrogenase / enoyl-CoA hydratase / 3-hydroxybutyryl-CoA epimerase: fadJ (HER31_10230), HER31_10595; 3-hydroxyacyl-CoA dehydrogenase / enoyl-CoA hydratase / 3-hydroxybutyryl-CoA epimerase / enoyl-CoA isomerase: fadB (HER31_15655).
  (S)-3-Hydroxybutanoyl-CoA <=> Acetoacetyl-CoA. (S)-3-Hydroxybutanoyl-CoA + NAD+ <=> Acetoacetyl-CoA + NADH + H+ (R01975, EC 1.1.1.35). Catalysed by 3-hydroxyacyl-CoA dehydrogenase / enoyl-CoA hydratase / 3-hydroxybutyryl-CoA epimerase: fadJ, HER31_10595; 3-hydroxyacyl-CoA dehydrogenase / enoyl-CoA hydratase / 3-hydroxybutyryl-CoA epimerase / enoyl-CoA isomerase: fadB.
  (S)-3-Hydroxybutanoyl-CoA <=> (R)-3-Hydroxybutanoyl-CoA (R03276, EC 5.1.2.3). Catalysed by 3-hydroxyacyl-CoA dehydrogenase / enoyl-CoA hydratase / 3-hydroxybutyryl-CoA epimerase: fadJ, HER31_10595; 3-hydroxyacyl-CoA dehydrogenase / enoyl-CoA hydratase / 3-hydroxybutyryl-CoA epimerase / enoyl-CoA isomerase: fadB.

## Compounds on the reference map, across all species
Pyruvate; Acetyl-CoA; L-Glutamate; 2-Oxoglutarate; Succinate; Succinyl-CoA; Fumarate; Methanol; Butanoyl-CoA; Acetoacetate; Acetone; Succinate semialdehyde; Butanoic acid; Acetoacetyl-CoA; 4-Aminobutanoate; (S)-3-Hydroxy-3-methylglutaryl-CoA; (R)-Malate; Diacetyl; (R)-Acetoin; Crotonoyl-CoA; 4-Hydroxybutanoic acid; (R)-3-Hydroxybutanoate; (S)-3-Hydroxybutanoyl-CoA; Maleic acid; Butanal; (S)-Acetoin; Propan-2-ol; Vinylacetyl-CoA; Glutaconyl-1-CoA; Butanoylphosphate; 2-Hydroxyglutarate; (R,R)-Butane-2,3-diol; (S,S)-Butane-2,3-diol; 2-Hydroxyglutaryl-CoA; (R)-3-Hydroxybutanoyl-CoA; (R)-3-((R)-3-Hydroxybutanoyloxy)butanoate; (S)-2-Acetolactate; 1-Butanol; Poly-beta-hydroxybutyrate; 3-Butynoate; 3-Butyn-1-al; 3-Butyn-1-ol; 4-Hydroxybutyryl-CoA; Methyl acetate; meso-2,3-Butanediol; Propane; Butane

## Related pathways
  Glycolysis / Gluconeogenesis; Citrate cycle (TCA cycle); Alanine, aspartate and glutamate metabolism; Arginine and proline metabolism; Pyruvate metabolism; Vitamin B6 metabolism
